Pathway: Tryptophan metabolism - Jatropha curcas (Barbados nut)
KEGG pathway jcu00380
Organism: Jatropha curcas (Barbados nut) (Eukaryotes > Plants > Eudicots > Spurge family)
Derived from the reference map by orthology, which does not show that the pathway is active here.
Class: Metabolism > Amino acid metabolism

Melatonin biosynthesis, plants, tryptophan => serotonin => melatonin (module M00936, complete in this genome)
Step 1: L-Tryptophan => Tryptamine. L-Tryptophan <=> Tryptamine + CO2 (R00685, EC 4.1.1.105, 4.1.1.28). Catalysed by aromatic-L-amino-acid/L-tryptophan decarboxylase: 105633447, 105645127, 105650426, AAS (105644464).
Step 2: Tryptamine => Serotonin. Tryptamine + [Reduced NADPH---hemoprotein reductase] + Oxygen <=> Serotonin + [Oxidized NADPH---hemoprotein reductase] + H2O (R12659, EC 1.14.14.186). Catalysed by tryptamine 5-hydroxylase: 105644747.
Step 3: Serotonin => N-Acetylserotonin. Acetyl-CoA + Serotonin <=> CoA + N-Acetylserotonin (R02911, EC 2.3.1.87). Catalysed by aralkylamine N-acetyltransferase: 105640713, NSI (105649077).
Step 4: N-Acetylserotonin => Melatonin. S-Adenosyl-L-methionine + N-Acetylserotonin <=> S-Adenosyl-L-homocysteine + Melatonin (R03130, EC 2.1.1.4). Catalysed by caffeic acid 3-O-methyltransferase / acetylserotonin O-methyltransferase / flavone 3'-O-methyltransferase: 105635946, 105636072, 105631282, 105632993, 105646425, 105646969, 105639044, 105639046, 110009243, 105631656; acetylserotonin O-methyltransferase, plant: 105646968, 105646970, 105631639, 105649600, 105649599.

Further reactions
* 5-Hydroxy-L-tryptophan => Serotonin. 5-Hydroxy-L-tryptophan <=> Serotonin + CO2 (R02701, EC 4.1.1.28). Catalysed by aromatic-L-amino-acid/L-tryptophan decarboxylase: 105633447, 105645127, 105650426, AAS.
* 3-Hydroxyanthranilate => Cinnavalininate. 2 3-Hydroxyanthranilate + 4 Oxygen <=> Cinnavalininate + 2 Superoxide + 2 Hydrogen peroxide + 2 H+ (R02670, EC 1.11.1.6). Catalysed by catalase: 105635226, 105635227, 105628554.
* Indole-3-acetate => 2-Oxoindole-3-acetate. Indole-3-acetate + 2-Oxoglutarate + Oxygen <=> 2-Oxoindole-3-acetate + Succinate + CO2 (R12501, EC 1.14.11.-). Catalysed by 2-oxoglutarate-dependent dioxygenase: 105646326, 105646328.
* Indole-3-acetaldehyde => Indole-3-acetate. Indole-3-acetaldehyde + NAD+ + H2O <=> Indole-3-acetate + NADH + H+ (R02678, EC 1.2.1.3). Catalysed by aldehyde dehydrogenase (NAD+): ALDH3H1 (105638984), 105644569, 105648270, ALDH3F1 (105639063), 105640404; aldehyde dehydrogenase family 7 member A1: ALDH7B4 (105631377).
* Indolepyruvate => Indole-3-acetate. Indolepyruvate + NADPH + H+ + Oxygen <=> Indole-3-acetate + NADP+ + H2O + CO2 (R10181, EC 1.14.13.168). Catalysed by indole-3-pyruvate monooxygenase: YUC3 (105638458), YUC10 (105629632), YUC2 (105637713), 105644447, YUC1 (105639258), YUC6 (105638278).
* Indolepyruvate => L-Tryptophan. L-Methionine + Indolepyruvate <=> 4-Methylthio-2-oxobutanoic acid + L-Tryptophan (R12055, EC 2.6.1.-). Catalysed by aromatic aminotransferase: 110008617.
* (Indol-3-yl)acetamide => Indole-3-acetate. (Indol-3-yl)acetamide + H2O <=> Indole-3-acetate + Ammonia (R03096, EC 3.5.1.4). Catalysed by amidase: 105643773, 105643774, 105647562, 105647560.
* Indolylmethylthiohydroximate => Indolylmethyl-desulfoglucosinolate. Indolylmethylthiohydroximate + UDP-glucose <=> Indolylmethyl-desulfoglucosinolate + UDP (R08164, EC 2.4.1.195). Catalysed by N-hydroxythioamide S-beta-glucosyltransferase: UGT74B1 (105649838), 105640428.
* L-Tryptophan => Indolepyruvate. L-Tryptophan + Pyruvate <=> Indolepyruvate + L-Alanine (R10180, EC 2.6.1.99). Catalysed by L-tryptophan---pyruvate aminotransferase: TAR2 (105640330).
* 2-Oxoadipate => Glutaryl-CoA. 2-Oxoadipate + CoA + NAD+ <=> Glutaryl-CoA + CO2 + NADH + H+ (R01933, EC 1.2.1.-). Catalysed by dihydrolipoyl dehydrogenase: 105643517, 105643594; 2-oxoglutarate dehydrogenase E2 component (dihydrolipoamide succinyltransferase): 105632984.
* Crotonoyl-CoA => (S)-3-Hydroxybutanoyl-CoA. (S)-3-Hydroxybutanoyl-CoA <=> Crotonoyl-CoA + H2O (R03026, EC 4.2.1.17). Catalysed by enoyl-CoA hydratase: ECHIA (105643530), 105636694.
* Acetoacetyl-CoA => Acetyl-CoA. 2 Acetyl-CoA <=> CoA + Acetoacetyl-CoA (R00238, EC 2.3.1.9). Catalysed by acetyl-CoA C-acetyltransferase: AACT1 (105636201).
* 5-Hydroxykynurenine => 5-Hydroxykynurenamine. 5-Hydroxykynurenamine + CO2 <=> 5-Hydroxykynurenine (R04909, EC 4.1.1.28). Catalysed by aromatic-L-amino-acid/L-tryptophan decarboxylase: 105633447, 105645127, 105650426, AAS.
* 5-Hydroxyindoleacetaldehyde => 5-Hydroxyindoleacetate. 5-Hydroxyindoleacetaldehyde + NAD+ + H2O <=> 5-Hydroxyindoleacetate + H+ + NADH (R04903, EC 1.2.1.3). Catalysed by aldehyde dehydrogenase (NAD+): ALDH3H1, 105644569, 105648270, ALDH3F1, 105640404; aldehyde dehydrogenase family 7 member A1: ALDH7B4.

Modules complete in this genome
* Melatonin biosynthesis, plants, tryptophan => serotonin => melatonin (M00936)
